Organism: Heyndrickxia oleronia. Proteins placed by automatic annotation (unreviewed entries).

Sub-pathway: heme O from protoheme
Step 1 of 1: heme o synthase (EC 2.5.1.141). Genes: ctaB (BWZ43_09335, A0A8E2LES7), ctaB (BWZ43_11255, A0A8E2LFK3)
  heme b + (2E,6E)-farnesyl diphosphate + H2O = Fe(II)-heme o + diphosphate [RHEA:28070]

Pathway: heme O biosynthesis (porphyrin-containing compound metabolism) in Heyndrickxia oleronia.
